Organism: Lactuca sativa
Source: MapMan bin assignment (PLAZA 5.0)

Genes assigned to this bin (1):
- Lsat_1_v5_gn_9_40260

MapMan bin: RNA biosynthesis > organelle machinery > RNA polymerase activities > plastid-encoded RNA polymerase (PEP) complex > essential co-factor components > component PAP10/TrxZ
Identifier: 15.6.1.2.2.10
Parent bin: RNA biosynthesis > organelle machinery > RNA polymerase activities > plastid-encoded RNA polymerase (PEP) complex > essential co-factor components
